Pyruvate oxidation in Ignavigranum ruoffiae CPL 242382-20

Genome GCF_023195815.2 (Bacilli); 4 of 10 orthologous groups present.

- AcoB, Pyruvate/2-oxoglutarate/acetoin dehydrogenase complex, dehydrogenase (E1) component, beta subunit (COG0022; EC 1.2.4.1): M0R79_RS01810 (WP_248416663.1, 345 aa), M0R79_RS03290 (WP_248416451.1, 325 aa)
- AceF, Pyruvate/2-oxoglutarate dehydrogenase complex, dihydrolipoamide acyltransferase (E2) component (COG0508; EC 2.3.1.12): M0R79_RS01815 (WP_248416662.1, 412 aa), M0R79_RS03295 (WP_248416448.1, 543 aa)
- AcoA, TPP-dependent pyruvate or acetoin dehydrogenase subunit alpha (COG1071; EC 1.2.4.1): M0R79_RS01805 (WP_310795413.1, 356 aa), M0R79_RS03285 (WP_248416453.1, 366 aa)
- PflD, Pyruvate-formate lyase (COG1882; EC 2.3.1.54): M0R79_RS07890 (WP_092571240.1, 751 aa)
Not found in this genome: PorA (COG0674), PorB (COG1013), PorG (COG1014), PorD (COG1144), AceE (COG2609), PDC1 (COG3961)
